Organism: Miscanthus sinensis
Source: MapMan bin assignment (PLAZA 5.0)

Genes assigned to this bin (2):
- Misin03G169800
- Misin04G181500

MapMan bin: DNA damage response > mismatch repair (MMR) > MSH2-x mismatch repair heterodimer components > component MSH6
Identifier: 14.7.1.3
Parent bin: DNA damage response > mismatch repair (MMR) > MSH2-x mismatch repair heterodimer components
